Lipids in Domibacillus antri XD80
Subsystem of EMBL GEMs Domibacillus antri XD80, a genome-scale metabolic model of Domibacillus antri XD80. It holds 7 reactions and 12 genes.
The model file names no subsystems; reactions are grouped by the subsystem or pathway that their identifiers have in BiGG, VMH, KEGG or MetaCyc, so a group may be only a fragment of its pathway.

1. Acetyl CoA C acyltransferase  decanoyl CoA (ACACT5r_1), EC 2.3.1.16
   Acetyl-CoA + Decanoyl CoA ⇌ 3-Oxododecanoyl-CoA + Coenzyme A  (cytosol)
   Genes: WP_075398367.1

2. Acetyl CoA C acyltransferase  dodecanoyl CoA (ACACT6r_1)
   Acetyl-CoA + Dodecanoyl CoA n C120CoA ⇌ 3-Oxotetradecanoyl-CoA + Coenzyme A  (cytosol)
   Genes: WP_075398367.1

3. Acyl CoA dehydrogenase  2 methylbutnoyl CoA (ACOAD20), EC 1.3.99.2
   O2 + 2 2-Methylbutanoyl-CoA → 2 H2O + 2 Trans-2-Methylbut-2-enoyl-CoA  (cytosol)
   Genes: WP_075397624.1 or WP_083632344.1

4. Acyl CoA dehydrogenase  decanoyl CoA (ACOAD4_1), EC 1.1.1, 1.3.99.3
   Nicotinamide adenine dinucleotide + Decanoyl CoA ⇌ Trans-Dec-2-enoyl-CoA + H+ + Nicotinamide adenine dinucleotide - reduced  (cytosol)
   Genes: WP_075397011.1 or WP_075397012.1

5. Acyl CoA dehydrogenase  dodecanoyl CoA (ACOAD5_1)
   Nicotinamide adenine dinucleotide + Dodecanoyl CoA n C120CoA ⇌ H+ + Nicotinamide adenine dinucleotide - reduced + Trans Dodec 2 enoyl CoA  (cytosol)
   Genes: WP_075397011.1 or WP_075397012.1

6. 3 hydroxyacyl CoA dehydrogenase (HACOADr)
   Nicotinamide adenine dinucleotide + 3-Hydroxy-2-methylpropanoate → H+ + Nicotinamide adenine dinucleotide - reduced + S Methylmalonate semialdehyde  (cytosol)
   Genes: WP_075398366.1

7. B-ketoacyl synthetase (n-C14:0) (KAS2), EC 2.3.1.41
   Acetyl-CoA + 17 H+ + 6 Malonyl-CoA + 12 Nicotinamide adenine dinucleotide phosphate - reduced → 6 CO2 + 7 Coenzyme A + 5 H2O + 12 Nicotinamide adenine dinucleotide phosphate + Tetradecanoate (n-C14:0)  (cytosol)
   Genes: WP_075396967.1 and WP_075397146.1 and WP_075398161.1 and WP_075398162.1 and WP_075398810.1 and WP_083632467.1